MapMan bin: RNA processing > RNA modification > pseudouridylation > tRNA pseudouridine synthase (TruA)
Species: Pisum sativum
Database: MapMan bin assignment (PLAZA 5.0)
Identifier: 16.5.3.1
Parent bin: RNA processing > RNA modification > pseudouridylation

Genes assigned to this bin (8):
Psat0s1662g0080, Psat1g222360, Psat2g052680, Psat2g052720, Psat4g008680, Psat4g021160, Psat6g189760, Psat7g020960
